Organism: Trochodendron aralioides
Source: MapMan bin assignment (PLAZA 5.0)

Genes assigned to this bin (1):
- TAR633G0975

MapMan bin: Lipid metabolism > glycerolipid biosynthesis > phosphatidate > plastidial phosphatidate biosynthesis > dihydroxyacetone phosphate reductase (SFD1)
Identifier: 5.2.1.1.1
Parent bin: Lipid metabolism > glycerolipid biosynthesis > phosphatidate > plastidial phosphatidate biosynthesis
